Pathway: Amino sugar and nucleotide sugar metabolism - Komagataeibacter rhaeticus
KEGG pathway kre00520
Organism: Komagataeibacter rhaeticus (Prokaryotes > Bacteria > Alphaproteobacteria > Komagataeibacter)
Genes are placed on KEGG's reference pathway by orthology. The organism may not use every step.
Class: Metabolism > Glycan biosynthesis and metabolism

UDP-MurNAc biosynthesis, Fru-6P => UDP-MurNAc (module M00995, complete in this genome):
(1) D-Fructose 6-phosphate => D-Glucosamine 6-phosphate. L-Glutamine + D-Fructose 6-phosphate <=> L-Glutamate + D-Glucosamine 6-phosphate (R00768, EC 2.6.1.16). Catalysed by glutamine---fructose-6-phosphate transaminase (isomerizing): glmS (GWK63_05130).
(2) D-Glucosamine 6-phosphate <=> alpha-D-Glucosamine 1-phosphate. alpha-D-Glucosamine 1-phosphate <=> D-Glucosamine 6-phosphate (R02060, EC 5.4.2.10). Catalysed by phosphoglucosamine mutase: GWK63_12685.
(3) alpha-D-Glucosamine 1-phosphate => N-Acetyl-alpha-D-glucosamine 1-phosphate. Acetyl-CoA + alpha-D-Glucosamine 1-phosphate <=> CoA + N-Acetyl-alpha-D-glucosamine 1-phosphate (R05332, EC 2.3.1.157). Catalysed by bifunctional UDP-N-acetylglucosamine pyrophosphorylase / glucosamine-1-phosphate N-acetyltransferase: glmU (GWK63_05125).
(4) N-Acetyl-alpha-D-glucosamine 1-phosphate => UDP-N-acetyl-alpha-D-glucosamine. UTP + N-Acetyl-alpha-D-glucosamine 1-phosphate <=> Diphosphate + UDP-N-acetyl-alpha-D-glucosamine (R00416, EC 2.7.7.23). Catalysed by bifunctional UDP-N-acetylglucosamine pyrophosphorylase / glucosamine-1-phosphate N-acetyltransferase: glmU.
(5) UDP-N-acetyl-alpha-D-glucosamine => UDP-N-acetyl-3-(1-carboxyvinyl)-D-glucosamine. Phosphoenolpyruvate + UDP-N-acetyl-alpha-D-glucosamine <=> UDP-N-acetyl-3-(1-carboxyvinyl)-D-glucosamine + Orthophosphate (R00660, EC 2.5.1.7). Catalysed by UDP-N-acetylglucosamine 1-carboxyvinyltransferase: murA (GWK63_12360).
(6) UDP-N-acetyl-3-(1-carboxyvinyl)-D-glucosamine => UDP-N-acetylmuramate. UDP-N-acetylmuramate + NAD+ <=> UDP-N-acetyl-3-(1-carboxyvinyl)-D-glucosamine + NADH + H+ (R03191, EC 1.3.1.98). Catalysed by UDP-N-acetylmuramate dehydrogenase: murB (GWK63_09960). Alternatively: UDP-N-acetylmuramate + NADP+ <=> UDP-N-acetyl-3-(1-carboxyvinyl)-D-glucosamine + NADPH + H+ (R03192, EC 1.3.1.98). Catalysed by UDP-N-acetylmuramate dehydrogenase: murB.

UDP-Glc biosynthesis, Glc => UDP-Glc (module M00549, complete in this genome):
(1) alpha-D-Glucose => alpha-D-Glucose 6-phosphate. ATP + alpha-D-Glucose <=> ADP + alpha-D-Glucose 6-phosphate (R01786, EC 2.7.1.2). Catalysed by glucokinase: glk (GWK63_04340).
(2) alpha-D-Glucose 6-phosphate <=> D-Glucose 1-phosphate. D-Glucose 1-phosphate <=> alpha-D-Glucose 6-phosphate (R00959, EC 5.4.2.2). Catalysed by phosphoglucomutase: GWK63_08290.
(3) D-Glucose 1-phosphate <=> UDP-glucose. UTP + D-Glucose 1-phosphate <=> Diphosphate + UDP-glucose (R00289, EC 2.7.7.9). Catalysed by UTP--glucose-1-phosphate uridylyltransferase: galU (GWK63_08470).

GDP-Man biosynthesis, Fru-6P => GDP-Man (module M01000, complete in this genome):
(1) D-Fructose 6-phosphate <=> D-Mannose 6-phosphate. D-Mannose 6-phosphate <=> D-Fructose 6-phosphate (R00772, EC 5.3.1.8). Catalysed by mannose-1-phosphate guanylyltransferase / mannose-6-phosphate isomerase: GWK63_02500, GWK63_04915.
(2) D-Mannose 6-phosphate <=> D-Mannose 1-phosphate (R01818, EC 5.4.2.8). Catalysed by phosphomannomutase: GWK63_06850, GWK63_08475.
(3) D-Mannose 1-phosphate <=> GDP-mannose. GTP + D-Mannose 1-phosphate <=> Diphosphate + GDP-mannose (R00885, EC 2.7.7.13). Catalysed by mannose-1-phosphate guanylyltransferase / mannose-6-phosphate isomerase: GWK63_02500, GWK63_04915.

UDP-GlcA/GalA biosynthesis, UDP-Glc => UDP-GlcA => UDP-GalA (module M00999, complete in this genome):
(1) UDP-glucose => UDP-glucuronate. UDP-glucose + H2O + 2 NAD+ <=> UDP-glucuronate + 2 NADH + 2 H+ (R00286, EC 1.1.1.22). Catalysed by UDPglucose 6-dehydrogenase: GWK63_04910.
(2) UDP-glucuronate <=> UDP-D-galacturonate (R01385, EC 5.1.3.6). Catalysed by UDP-glucuronate 4-epimerase: GWK63_11825.

UDP-MurNAc biosynthesis, anhMurNAc => UDP-MurNAc (module M00996, partly present):
(1) 1,6-Anhydro-N-acetyl-beta-muramate => N-Acetylmuramic acid 6-phosphate. ATP + 1,6-Anhydro-N-acetyl-beta-muramate + H2O <=> ADP + N-Acetylmuramic acid 6-phosphate (R12755, EC 2.7.1.170). Catalysed by anhydro-N-acetylmuramic acid kinase: GWK63_06755.
(2) N-Acetylmuramic acid 6-phosphate => N-Acetylmuramate. Reaction R11785. No gene is listed for this step.
(3) N-Acetylmuramate => N-Acetylmuramic acid alpha-1-phosphate. Reaction R11024. No gene is listed for this step.
(4) N-Acetylmuramic acid alpha-1-phosphate => UDP-N-acetylmuramate. N-Acetylmuramic acid alpha-1-phosphate + UTP <=> UDP-N-acetylmuramate + Diphosphate (R11025, EC 2.7.7.99). Catalysed by N-acetyl-alpha-D-muramate 1-phosphate uridylyltransferase: GWK63_13085.

Further reactions:
- N-Acetyl-D-glucosamine 6-phosphate => D-Glucosamine 6-phosphate. N-Acetyl-D-glucosamine 6-phosphate + H2O <=> D-Glucosamine 6-phosphate + Acetate (R02059, EC 3.5.1.25). Catalysed by N-acetylglucosamine-6-phosphate deacetylase: GWK63_07335.
- Chitobiose => N-Acetyl-D-glucosamine. Chitobiose + H2O <=> 2 N-Acetyl-D-glucosamine (R00022, EC 3.2.1.52). Catalysed by hexosaminidase: GWK63_05025.
- N-Acetylmuramic acid 6-phosphate <=> N-Acetyl-D-glucosamine 6-phosphate. (R)-Lactate + N-Acetyl-D-glucosamine 6-phosphate <=> N-Acetylmuramic acid 6-phosphate + H2O (R08555, EC 4.2.1.126). Catalysed by N-acetylmuramic acid 6-phosphate etherase: GWK63_06760.
- alpha-D-Glucose 6-phosphate <=> beta-D-Fructose 6-phosphate (R02740, EC 5.3.1.9). Catalysed by transaldolase / glucose-6-phosphate isomerase: GWK63_01300.
- alpha-D-Glucose 6-phosphate <=> D-Fructose 6-phosphate (R13199, EC 5.3.1.9). Catalysed by transaldolase / glucose-6-phosphate isomerase: GWK63_01300.
- D-Mannose => D-Mannose 6-phosphate. Protein N(pi)-phospho-L-histidine + D-Mannose <=> Protein histidine + D-Mannose 6-phosphate (R02630, EC 2.7.1.191). Catalysed by mannose PTS system EIIA component: GWK63_14570.
- D-Fructose => D-Fructose 6-phosphate. ATP + D-Fructose <=> ADP + D-Fructose 6-phosphate (R00760, EC 2.7.1.4). Catalysed by fructokinase: GWK63_08965.

Other genes on the map:
- GWK63_04025: DegT/DnrJ/EryC1/StrS family aminotransferase [K13017; EC 2.6.1.98]

Modules complete in this genome:
- UDP-Glc biosynthesis, Glc => UDP-Glc (M00549)
- UDP-GlcNAc biosynthesis, prokaryotes, Fru-6P => UDP-GlcNAc (M00909)
- UDP-MurNAc biosynthesis, Fru-6P => UDP-MurNAc (M00995)
- UDP-GlcA/GalA biosynthesis, UDP-Glc => UDP-GlcA => UDP-GalA (M00999)
- GDP-Man biosynthesis, Fru-6P => GDP-Man (M01000)
